L-valine biosynthesis in Aspergillus oryzae RIB40

Class: Amino-acid biosynthesis. Proteins placed by automatic annotation (unreviewed entries).

Sub-pathway: L-valine from pyruvate
Step 1 of 4: acetolactate synthase (EC 2.2.1.6). Genes: AO090166000076 (Q2U9N8), AO090003000571 (Q2UL29)
  2 pyruvate + H(+) = (2S)-2-acetolactate + CO2 [RHEA:25249]
Step 2 of 4: ketol-acid reductoisomerase (NADP(+)) (EC 1.1.1.86); ketol-acid reductoisomerase [NAD(P)(+)] (EC 1.1.1.383). Genes: AO090701000557 (Q2U860)
  (2R)-2,3-dihydroxy-3-methylbutanoate + NADP(+) = (2S)-2-acetolactate + NADPH + H(+) [RHEA:22068]
  (2R,3R)-2,3-dihydroxy-3-methylpentanoate + NADP(+) = (S)-2-ethyl-2-hydroxy-3-oxobutanoate + NADPH + H(+) [RHEA:13493]
Step 3 of 4: dihydroxy-acid dehydratase (EC 4.2.1.9). Genes: AO090012000890 (Q2UBS1), AO090023000127 (Q2UIB0)
  (2R)-2,3-dihydroxy-3-methylbutanoate = 3-methyl-2-oxobutanoate + H2O [RHEA:24809]
  (2R,3R)-2,3-dihydroxy-3-methylpentanoate = (S)-3-methyl-2-oxopentanoate + H2O [RHEA:27694]
Step 3 of 4: dihydroxy-acid dehydratase (EC 4.2.1.9). Genes: AO090009000414 (Q2UU88)
  (2R,3R)-2,3-dihydroxy-3-methylpentanoate = (S)-3-methyl-2-oxopentanoate + H2O [RHEA:27694]
  (2R)-2,3-dihydroxy-3-methylbutanoate = 3-methyl-2-oxobutanoate + H2O [RHEA:24809]

Not placed at a step:
Other members. Genes: AO090023000854 (Q2UGG1)
